Janthinobacterium lividum EIF1

Carbohydrate-active enzymes of this genome, by CAZy family (locus or protein name [GenBank protein]).
Taxonomy ID: 29581
Lineage: cellular organisms; Bacteria; Pseudomonadati; Pseudomonadota; Betaproteobacteria; Burkholderiales; Oxalobacteraceae; Janthinobacterium
Glycoside Hydrolases (GH) in 37 proteins; GlycosylTransferases (GT) in 37 proteins; Polysaccharide Lyases (PL) in 3 proteins; Carbohydrate Esterases (CE) in 4 proteins; Carbohydrate-Binding Modules (CBM) in 7 proteins

GH1 (1): G3257_08090 [QKY02220.1]
GH3 (2): G3257_27720 (NagZ) [QKY05661.1]; G3257_17505 [QKY03874.1]
GH13 (4): G3257_11910 [QKY02879.1]; G3257_11885 [QKY05971.1]; G3257_17790 [QKY06088.1]; G3257_27785 [QKY06291.1]
GH15 (1): G3257_14950 [QKY03421.1]
GH18 (2): G3257_15960 (fragment) [QKY06050.1]; G3257_07335 [QKY02080.1]
GH19 (3): G3257_19095 [QKY04156.1]; G3257_11595 (fragment) [QKY05965.1]; G3257_10510 [QKY05950.1]
GH23 (3): G3257_02690 [QKY01275.1]; G3257_09150 [QKY05923.1]; G3257_25900 [QKY05346.1]
GH23+CBM50 (1): G3257_20665 [QKY04422.1]
GH25 (1): G3257_18020 [QKY03964.1]
GH31 (2): G3257_14700 [QKY06023.1]; G3257_18935 [QKY04131.1]
GH43 (3): G3257_02165 [QKY05795.1]; G3257_02195 [QKY01186.1]; G3257_02130 [QKY01175.1]
GH43+CBM13 (1): G3257_06825 [QKY01992.1]
GH51 (1): G3257_02160 [QKY01181.1]
GH73 (2): G3257_23615 (FlgJ) [QKY04938.1]; G3257_13235 [QKY03111.1]
GH102 (1): G3257_04650 [QKY05840.1]
GH103 (1): G3257_07900 (MltB) [QKY02185.1]
GH109 (1): G3257_14715 [QKY06024.1]
GH146 (1): G3257_02170 [QKY01182.1]
GHnc (2): G3257_16445 (MltG) [QKY03685.1]; G3257_04885 [QKY01659.1]
GT1 (2): G3257_20705 [QKY06143.1]; G3257_14385 [QKY03324.1]
GT2 (7): G3257_27350 [QKY05600.1]; G3257_24945 [QKY05173.1]; G3257_22450 [QKY04736.1]; G3257_24940 [QKY05172.1]; G3257_22265 [QKY04702.1]; G3257_03520 [QKY01422.1]; G3257_27370 [QKY05604.1]
GT4 (6): G3257_08325 [QKY02259.1]; G3257_24955 [QKY05175.1]; G3257_08310 [QKY02256.1]; G3257_27340 [QKY05598.1]; G3257_27335 [QKY05597.1]; G3257_08345 [QKY02262.1]
GT9 (2): G3257_25570 (WaaC) [QKY05287.1]; G3257_13165 [QKY03100.1]
GT19 (1): G3257_13750 (LpxB) [QKY03209.1]
GT20 (1): G3257_14940 [QKY03419.1]
GT28 (2): G3257_02745 (fragment) [QKY05805.1]; G3257_05795 (MurG) [QKY01819.1]
GT30 (1): G3257_25565 [QKY05286.1]
GT32 (1): G3257_08295 (fragment) [QKY02255.1]
GT41 (1): G3257_13395 [QKY03142.1]
GT51 (6): G3257_27115 [QKY05558.1]; G3257_25710 (MtgA) [QKY05312.1]; G3257_09875 (PbpC) [QKY05934.1]; G3257_18455 [QKY06092.1]; G3257_03305 [QKY01383.1]; G3257_17565 [QKY03885.1]
GT83 (1): G3257_22440 [QKY04734.1]
GT84+GH189+GH94 (1): G3257_02930 [QKY05811.1]
GT104 (1): G3257_10890 (EarP) [QKY02701.1]
GT119 (2): G3257_05790 (FtsW) [QKY01818.1]; G3257_04880 (RodA) [QKY01658.1]
GT121 (1): G3257_24860 [QKY05156.1]
GT122 (1): G3257_24950 [QKY05174.1]
PL12 (1): G3257_08335 [QKY05912.1]
PL15 (1): G3257_08300 [QKY05910.1]
PLnc (1): G3257_18330 [QKY04023.1]
CE4 (1): G3257_06070 (PuuE) [QKY01860.1]
CE9 (2): G3257_14675 [QKY03375.1]; G3257_07385 (NagA) [QKY02090.1]
CE11 (1): G3257_05845 [QKY01828.1]
CBM5+GH18 (1): G3257_10515 [QKY02638.1]
CBM12+CBM5+GH18 (1): G3257_22000 [QKY06169.1]
CBM32+CBM32 (1): G3257_11050 [QKY02729.1]
CBM50 (1): G3257_22015 [QKY06170.1]